Organism: Pseudomonas kribbensis. Proteins placed by automatic annotation (unreviewed entries).

Sub-pathway: pyridoxal 5'-phosphate from pyridoxal
Step 1 of 1: pyridoxal kinase (EC 2.7.1.35). Genes: pdxY (DLD99_28690, A0A345RYD0)
  pyridoxal + ATP = pyridoxal 5'-phosphate + ADP + H(+) [RHEA:10224]

Sub-pathway: pyridoxal 5'-phosphate from pyridoxine 5'-phosphate
Step 1 of 1: pyridoxal 5'-phosphate synthase (EC 1.4.3.5). Genes: pdxH (DLD99_06900, A0A345RLP3)
  pyridoxine 5'-phosphate + O2 = pyridoxal 5'-phosphate + H2O2 [RHEA:15149]
  pyridoxamine 5'-phosphate + O2 + H2O = pyridoxal 5'-phosphate + H2O2 + NH4(+) [RHEA:15817]

Pathway: pyridoxal 5'-phosphate salvage (cofactor metabolism) in Pseudomonas kribbensis.
